Chromatin organisation > post-translational histone modification > histone lysine methylation > histone methylation reader activities > histone H3K36 methylation reader (EML)
Lotus japonicus, MapMan bin assignment (PLAZA 5.0)

Identifier: 12.3.3.9.2
Parent bin: Chromatin organisation > post-translational histone modification > histone lysine methylation > histone methylation reader activities

Genes assigned to this bin (6):
Lj3g0001890, Lj5g0024870, Lj5g0022082, Lj3g0015046, Lj6g0009139, Lj3g0023165
